Polypeptide chain elongation in Noviherbaspirillum humi

Class: Protein biosynthesis. Proteins placed by automatic annotation (unreviewed entries).

Other members. Genes: efp (SAMN06265795_105163, A0A239GSC8)
